Kansl3
Organism: Rattus norvegicus (translated from human by orthology)
Modification: acetylation
Protein name: KAT8 regulatory NSL complex subunit 3

Substrates and sites (the sources may list a subunit or partner of the modifying enzyme):
H4c2; Hist1h4m; H4c16: Lys9 [SIGNOR; PMID 20018852]; Lys17 [SIGNOR; PMID 20018852]